A KEGG organism pathway
Organism: Thalassobaculum sp. OXR-137 (Prokaryotes > Bacteria > Alphaproteobacteria > Thalassobaculum)
Genes are placed on KEGG's reference pathway by orthology. The organism may not use every step.

[Genes]
* flgA (T8K17_23390): flagellar basal body P-ring formation protein FlgA [K02386]
* flgB (T8K17_23310): flagellar basal-body rod protein FlgB [K02387]
* flgF (T8K17_23380): flagellar basal-body rod protein FlgF [K02391]
* flgG (T8K17_23385): flagellar basal-body rod protein FlgG [K02392]
* flgH (T8K17_23395): flagellar L-ring protein FlgH [K02393]
* flgK (T8K17_23440): flagellar hook-associated protein 1 [K02396]
* flhA (T8K17_23540): flagellar biosynthesis protein FlhA [K02400]
* flhB (T8K17_23285): flagellar biosynthesis protein FlhB [K02401]
* T8K17_07290: flagellin [K02406]
* T8K17_23450: flagellin [K02406]
* fliF (T8K17_23515): flagellar M-ring protein FliF [K02409]
* fliG (T8K17_09825): flagellar motor switch protein FliG [K02410]
* fliG (T8K17_16875): flagellar motor switch protein FliG [K02410]
* T8K17_23520: hypothetical protein [K02411]
* fliI (T8K17_15320): flagellar protein export ATPase FliI [K02412; EC 7.4.2.8]
* T8K17_23490: flagellar hook-length control protein FliK [K02414]
* fliM (T8K17_23370): flagellar motor switch protein FliM [K02416]
* fliN (T8K17_23525): flagellar motor switch protein FliN [K02417]
* fliP (T8K17_23330): flagellar biosynthesis protein FliP [K02419]
* fliQ (T8K17_23295): flagellar biosynthesis protein FliQ [K02420]
* fliR (T8K17_23290): flagellar biosynthesis protein FliR [K02421]
* motA (T8K17_17565): flagellar motor stator protein MotA [K02556]
* T8K17_23530: MotA/TolQ/ExbB proton channel family protein [K02556]
* T8K17_12245: peptidoglycan -binding protein [K02557]
* T8K17_17560: flagellar motor protein MotB [K02557]
* T8K17_23340: flagellar motor protein MotB [K02557]
* rpoD (T8K17_06130): RNA polymerase primary sigma factor [K03086]
* rpoN (T8K17_08465): RNA polymerase sigma-54 factor [K03092]
* T8K17_23535: sigma-54 dependent transcriptional regulator [K10943]

This pathway is Flagellar assembly - Thalassobaculum sp. OXR-137.
KEGG pathway thar02040
Class: Cellular Processes > Cell motility
